Pathway: Riboflavin metabolism - Opitutaceae bacterium TAV5
KEGG pathway obt00740
Organism: Opitutaceae bacterium TAV5 (Prokaryotes > Bacteria > Verrucomicrobiota > unclassified Opitutaceae)
The steps and any description are KEGG's general ones. This genome's genes are matched to them by orthology.
Class: Metabolism > Metabolism of cofactors and vitamins

Riboflavin biosynthesis, plants and bacteria, GTP => riboflavin/FMN/FAD (module M00125, partly present)
(1) GTP => 2,5-Diamino-6-(5-phospho-D-ribosylamino)pyrimidin-4(3H)-one. GTP + 4 H2O <=> Formate + 2,5-Diamino-6-(5-phospho-D-ribosylamino)pyrimidin-4(3H)-one + 2 Orthophosphate (R00425, EC 3.5.4.25). Catalysed by 3,4-dihydroxy 2-butanone 4-phosphate synthase / GTP cyclohydrolase II: OPIT5_17690.
(2) 2,5-Diamino-6-(5-phospho-D-ribosylamino)pyrimidin-4(3H)-one => 5-Amino-6-(5'-phosphoribosylamino)uracil. 2,5-Diamino-6-(5-phospho-D-ribosylamino)pyrimidin-4(3H)-one + H2O <=> 5-Amino-6-(5'-phosphoribosylamino)uracil + Ammonia (R03459, EC 3.5.4.26). Catalysed by diaminohydroxyphosphoribosylaminopyrimidine deaminase / 5-amino-6-(5-phosphoribosylamino)uracil reductase: OPIT5_18120.
(3) 5-Amino-6-(5'-phosphoribosylamino)uracil => 5-Amino-6-(5'-phospho-D-ribitylamino)uracil. 5-Amino-6-(5'-phospho-D-ribitylamino)uracil + NADP+ <=> 5-Amino-6-(5'-phosphoribosylamino)uracil + NADPH + H+ (R03458, EC 1.1.1.193). Catalysed by diaminohydroxyphosphoribosylaminopyrimidine deaminase / 5-amino-6-(5-phosphoribosylamino)uracil reductase: OPIT5_18120.
(4) 5-Amino-6-(5'-phospho-D-ribitylamino)uracil => 5-Amino-6-(1-D-ribitylamino)uracil. Reaction R07280. No gene is listed for this step.
(5) New starting compound: D-Ribulose 5-phosphate => L-3,4-Dihydroxybutan-2-one 4-phosphate. D-Ribulose 5-phosphate <=> L-3,4-Dihydroxybutan-2-one 4-phosphate + Formate (R07281, EC 4.1.99.12). Catalysed by 3,4-dihydroxy 2-butanone 4-phosphate synthase / GTP cyclohydrolase II: OPIT5_17690.
(6) 5-Amino-6-(1-D-ribitylamino)uracil + L-3,4-Dihydroxybutan-2-one 4-phosphate => 6,7-Dimethyl-8-(D-ribityl)lumazine. 5-Amino-6-(1-D-ribitylamino)uracil + L-3,4-Dihydroxybutan-2-one 4-phosphate <=> 6,7-Dimethyl-8-(D-ribityl)lumazine + 2 H2O + Orthophosphate (R04457, EC 2.5.1.78). Catalysed by 6,7-dimethyl-8-ribityllumazine synthase: OPIT5_21485.
(7) 6,7-Dimethyl-8-(D-ribityl)lumazine => Riboflavin. 2 6,7-Dimethyl-8-(D-ribityl)lumazine <=> Riboflavin + 5-Amino-6-(1-D-ribitylamino)uracil (R00066, EC 2.5.1.9). Catalysed by riboflavin synthase: OPIT5_22955.
(8) Riboflavin => FMN. ATP + Riboflavin <=> ADP + FMN (R00549, EC 2.7.1.26). Catalysed by riboflavin kinase / FMN adenylyltransferase: OPIT5_07625.
(9) FMN => FAD. ATP + FMN <=> Diphosphate + FAD (R00161, EC 2.7.7.2). Catalysed by riboflavin kinase / FMN adenylyltransferase: OPIT5_07625.

Further reactions
- FMN => Reduced FMN. Reduced FMN + NAD+ <=> FMN + NADH + H+ (R05705, EC 1.5.1.39). Catalysed by FMN reductase [NAD(P)H]: OPIT5_26535.
- FMN => Reduced FMN. Reduced FMN + NADP+ <=> FMN + NADPH + H+ (R05706, EC 1.5.1.39). Catalysed by FMN reductase [NAD(P)H]: OPIT5_26535.
- Dimethylallyl diphosphate => Dimethylallyl phosphate. Dimethylallyl diphosphate + H2O <=> Dimethylallyl phosphate + Orthophosphate (R12896, EC 3.6.1.-). Catalysed by ADP-ribose diphosphatase: OPIT5_17130.
- Prenol => Dimethylallyl phosphate. Prenol + ATP <=> Dimethylallyl phosphate + ADP (R12897, EC 2.7.1.-). Catalysed by hydroxyethylthiazole kinase: OPIT5_22965.

Compounds on the reference map, across all species
FAD; GTP; FMN; D-Ribulose 5-phosphate; Dimethylallyl diphosphate; Riboflavin; Ribitol; Reduced riboflavin; 5-Amino-6-(5'-phosphoribosylamino)uracil; 2,5-Diamino-6-(5-phospho-D-ribosylamino)pyrimidin-4(3H)-one; FADH2; Prenol; Lumichrome; Reduced FMN; Dimethylbenzimidazole; 6,7-Dimethyl-8-(D-ribityl)lumazine; 5-Amino-6-(5'-phospho-D-ribitylamino)uracil; 5-Amino-6-(1-D-ribitylamino)uracil; 7-Hydroxy-6-methyl-8-ribityllumazine; L-3,4-Dihydroxybutan-2-one 4-phosphate; 2-Amino-5-formylamino-6-(5-phospho-D-ribosylamino)pyrimidin-4(3H)-one; 2,5-Diamino-6-(5-phospho-D-ribitylamino)pyrimidin-4(3H)-one; Dimethylallyl phosphate; Prenylated FMNH2

Related pathways
- Pentose phosphate pathway; Pentose and glucuronate interconversions; Purine metabolism; Porphyrin metabolism; Terpenoid backbone biosynthesis
